Lelliottia_amnigena_S30_bc30__testmultiplegenomes_RAST_fbamodel_SEED_model (TheMEMOLab/SalmonMicrobialGenomeAtlas_SMGA): Nicotinate and nicotinamide metabolism
Organism: Lelliottia amnigena
18 reactions and 24 genes.
The model file names no subsystems; reactions are grouped by the subsystem or pathway that their identifiers have in BiGG, VMH, KEGG or MetaCyc, so a group may be only a fragment of its pathway.

reaction | equation | compartment | EC | gene rule | PMID
rxn00083_c0: NADPH:NAD+ oxidoreductase (B-specific) | NAD + NADPH -> NADH + NADP | cytosol_0 | 1.6.1.1, 1.6.1.2, 1.6.1.3 | Lelliottia_amnigena_S30_bc30__testmultiplegenomes.RAST.CDS.175 or Lelliottia_amnigena_S30_bc30__testmultiplegenomes.RAST.CDS.2283 or Lelliottia_amnigena_S30_bc30__testmultiplegenomes.RAST.CDS.175 or Lelliottia_amnigena_S30_bc30__testmultiplegenomes.RAST.CDS.174 | -
rxn00077_c0: ATP:NAD+ 2'-phosphotransferase | ATP + NAD <-> NADP + ADP + H+ | cytosol_0 | 2.7.1.23 | Lelliottia_amnigena_S30_bc30__testmultiplegenomes.RAST.CDS.3353 | -
rxn00076_c0: NAD+ phosphohydrolase | H2O + NAD -> AMP + 2 H+ + Nicotinamide ribonucleotide | cytosol_0 | 3.6.1.22, 3.6.1.9 | Lelliottia_amnigena_S30_bc30__testmultiplegenomes.RAST.CDS.1889 | -
rxn01670_c0: Nicotinamide ribonucleotide phosphohydrolase | H2O + Nicotinamide ribonucleotide -> Phosphate + N-Ribosylnicotinamide | cytosol_0 | 3.1.3.5 | Lelliottia_amnigena_S30_bc30__testmultiplegenomes.RAST.CDS.1837 or (Lelliottia_amnigena_S30_bc30__testmultiplegenomes.RAST.CDS.708 or Lelliottia_amnigena_S30_bc30__testmultiplegenomes.RAST.CDS.1123 or Lelliottia_amnigena_S30_bc30__testmultiplegenomes.RAST.CDS.707) or Lelliottia_amnigena_S30_bc30__testmultiplegenomes.RAST.CDS.3171 | -
rxn01646_c0: N-Ribosylnicotinamide:orthophosphate ribosyltransferase | Phosphate + N-Ribosylnicotinamide <-> H+ + Nicotinamide + Ribose 1-phosphate | cytosol_0 | 2.4.2.1 | Lelliottia_amnigena_S30_bc30__testmultiplegenomes.RAST.CDS.1522 | -
rxn00938_c0: Nicotinamide amidohydrolase | H2O + Nicotinamide -> NH3 + Niacin | cytosol_0 | 3.5.1.19, 3.5.1.4 | Lelliottia_amnigena_S30_bc30__testmultiplegenomes.RAST.CDS.399 | -
rxn08981_c0: nicotinic acid mononucleotide pyrophosphorylase | H2O + ATP + PRPP + Niacin -> ADP + Phosphate + PPi + H+ + Nicotinate ribonucleotide | cytosol_0 | 2.4.2.11, 6.3.4.21 | Lelliottia_amnigena_S30_bc30__testmultiplegenomes.RAST.CDS.647 | -
rxn02400_c0: Nicotinate D-ribonucleotide phosphohydrolase | H2O + Nicotinate ribonucleotide -> Phosphate + Nicotinate D-ribonucleoside | cytosol_0 | 3.1.3.5 | Lelliottia_amnigena_S30_bc30__testmultiplegenomes.RAST.CDS.3171 or (Lelliottia_amnigena_S30_bc30__testmultiplegenomes.RAST.CDS.708 or Lelliottia_amnigena_S30_bc30__testmultiplegenomes.RAST.CDS.1123 or Lelliottia_amnigena_S30_bc30__testmultiplegenomes.RAST.CDS.707) or (Lelliottia_amnigena_S30_bc30__testmultiplegenomes.RAST.CDS.3468 or Lelliottia_amnigena_S30_bc30__testmultiplegenomes.RAST.CDS.2304 or Lelliottia_amnigena_S30_bc30__testmultiplegenomes.RAST.CDS.3171) | -
rxn01647_c0: Nicotinate D-ribonucleoside:orthophosphate ribosyltransferase | Phosphate + Nicotinate D-ribonucleoside <-> H+ + Niacin + Ribose 1-phosphate | cytosol_0 | 2.4.2.1 | Lelliottia_amnigena_S30_bc30__testmultiplegenomes.RAST.CDS.1522 | -
rxn01265_c0: Nicotinate D ribonucleotide diphosphate phosphoribosyltransferase | PPi + Nicotinate ribonucleotide <-> PRPP + Niacin | cytosol_0 | 2.4.2.11 | Lelliottia_amnigena_S30_bc30__testmultiplegenomes.RAST.CDS.647 | -
rxn02402_c0: Nicotinate nucleotide pyrophosphate phosphoribosyltransferase carboxylating | H+ + PRPP + Quinolinate -> CO2 + PPi + Nicotinate ribonucleotide | cytosol_0 | 2.4.2.19 | Lelliottia_amnigena_S30_bc30__testmultiplegenomes.RAST.CDS.1405 | -
rxn01669_c0: Nicotinamide-D-ribonucleotide amidohydrolase | H2O + Nicotinamide ribonucleotide <-> NH3 + Nicotinate ribonucleotide | cytosol_0 | 3.5.1.42 | Lelliottia_amnigena_S30_bc30__testmultiplegenomes.RAST.CDS.3265 or Lelliottia_amnigena_S30_bc30__testmultiplegenomes.RAST.CDS.3216 | -
rxn02155_c0: ATP:nicotinamide-nucleotide adenylyltransferase | ATP + Nicotinate ribonucleotide <-> PPi + Deamido-NAD | cytosol_0 | 2.7.7.1, 2.7.7.18 | Lelliottia_amnigena_S30_bc30__testmultiplegenomes.RAST.CDS.930 or Lelliottia_amnigena_S30_bc30__testmultiplegenomes.RAST.CDS.929 | -
rxn00138_c0: deamido NAD plus ammonia ligase AMP forming | ATP + NH3 + Deamido-NAD -> NAD + PPi + AMP + 2 H+ | cytosol_0 | 6.3.1.5, 6.3.5.1 | Lelliottia_amnigena_S30_bc30__testmultiplegenomes.RAST.CDS.370 | -
rxn01671_c0: ATP:N-ribosylnicotinamide 5'-phosphotransferase | ATP + N-Ribosylnicotinamide -> ADP + H+ + Nicotinamide ribonucleotide | cytosol_0 | 2.7.1.22 | Lelliottia_amnigena_S30_bc30__testmultiplegenomes.RAST.CDS.1517 | -
rxn00105_c0: ATP:nicotinamide-nucleotide adenylyltransferase | ATP + Nicotinamide ribonucleotide -> NAD + PPi | cytosol_0 | 2.7.7.1, 2.7.7.18 | Lelliottia_amnigena_S30_bc30__testmultiplegenomes.RAST.CDS.1517 or (Lelliottia_amnigena_S30_bc30__testmultiplegenomes.RAST.CDS.929 or Lelliottia_amnigena_S30_bc30__testmultiplegenomes.RAST.CDS.930) | -
rxn00338_c0: L aspartate oxygen oxidoreductase | O2 + L-Aspartate -> H2O2 + H+ + Iminoaspartate | cytosol_0 | 1.4.3.16 | Lelliottia_amnigena_S30_bc30__testmultiplegenomes.RAST.CDS.3388 | -
rxn02988_c0: glycerone phosphate iminosuccinate alkyltransferase cyclizing | Glycerone-phosphate + Iminoaspartate -> 2 H2O + Phosphate + Quinolinate | cytosol_0 | 2.5.1.72 | Lelliottia_amnigena_S30_bc30__testmultiplegenomes.RAST.CDS.856 | -